Glycerophospholipid metabolism - Notechis scutatus (mainland tiger snake)
KEGG pathway nss00564
Organism: Notechis scutatus (mainland tiger snake) (Eukaryotes > Animals > Reptiles > Squamata)
Derived from the reference map by orthology, which does not show that the pathway is active here.
Class: Metabolism > Lipid metabolism

Phosphatidylcholine (PC) biosynthesis, choline => PC (module M00090, complete in this genome)
1. Choline => Choline phosphate. ATP + Choline <=> ADP + Choline phosphate (R01021, EC 2.7.1.32). Catalysed by choline/ethanolamine kinase: CHKA (113412504), CHKB (113431032).
2. Choline phosphate => CDP-choline. CTP + Choline phosphate <=> Diphosphate + CDP-choline (R01890, EC 2.7.7.15). Catalysed by choline-phosphate cytidylyltransferase: PCYT1B (113416860), PCYT1A (113428020).
3. CDP-choline => Phosphatidylcholine. CDP-choline + 1,2-Diacyl-sn-glycerol <=> CMP + Phosphatidylcholine (R01321, EC 2.7.8.2). Catalysed by diacylglycerol cholinephosphotransferase: CHPT1 (113432820); choline/ethanolamine phosphotransferase: CEPT1 (113420802).

Phosphatidylcholine (PC) biosynthesis, PE => PC (module M00091, complete in this genome)
1. Phosphatidylethanolamine => Phosphatidyl-N-methylethanolamine. S-Adenosyl-L-methionine + Phosphatidylethanolamine <=> S-Adenosyl-L-homocysteine + Phosphatidyl-N-methylethanolamine (R02056, EC 2.1.1.17). Catalysed by phosphatidylethanolamine/phosphatidyl-N-methylethanolamine N-methyltransferase: PEMT (113422354).
2. Phosphatidyl-N-methylethanolamine => Phosphatidyl-N-dimethylethanolamine. S-Adenosyl-L-methionine + Phosphatidyl-N-methylethanolamine <=> S-Adenosyl-L-homocysteine + Phosphatidyl-N-dimethylethanolamine (R03424, EC 2.1.1.71). Catalysed by phosphatidylethanolamine/phosphatidyl-N-methylethanolamine N-methyltransferase: PEMT.
3. Phosphatidyl-N-dimethylethanolamine => Phosphatidylcholine. S-Adenosyl-L-methionine + Phosphatidyl-N-dimethylethanolamine <=> S-Adenosyl-L-homocysteine + Phosphatidylcholine (R01320, EC 2.1.1.71). Catalysed by phosphatidylethanolamine/phosphatidyl-N-methylethanolamine N-methyltransferase: PEMT.

Phosphatidylethanolamine (PE) biosynthesis, ethanolamine => PE (module M00092, complete in this genome)
1. Ethanolamine => Ethanolamine phosphate. ATP + Ethanolamine <=> ADP + Ethanolamine phosphate (R01468, EC 2.7.1.82). Catalysed by ethanolamine kinase: ETNK2 (113418163), ETNK1 (113419044); choline/ethanolamine kinase: CHKA, CHKB.
2. Ethanolamine phosphate => CDP-ethanolamine. CTP + Ethanolamine phosphate <=> Diphosphate + CDP-ethanolamine (R02038, EC 2.7.7.14). Catalysed by ethanolamine-phosphate cytidylyltransferase: PCYT2 (113411999).
3. CDP-ethanolamine => Phosphatidylethanolamine. CDP-ethanolamine + 1,2-Diacyl-sn-glycerol <=> CMP + Phosphatidylethanolamine (R02057, EC 2.7.8.1). Catalysed by ethanolaminephosphotransferase: SELENOI (113414591); choline/ethanolamine phosphotransferase: CEPT1.

Phosphatidylethanolamine (PE) biosynthesis, PA => PS => PE (module M00093, partly present)
1. Phosphatidate => CDP-diacylglycerol. CTP + Phosphatidate <=> Diphosphate + CDP-diacylglycerol (R01799, EC 2.7.7.41). Catalysed by phosphatidate cytidylyltransferase: CDS1 (113422613).
2. CDP-diacylglycerol => Phosphatidylserine. Reaction R01800. No gene is listed for this step.
3. Phosphatidylserine => Phosphatidylethanolamine. Phosphatidylserine <=> Phosphatidylethanolamine + CO2 (R02055, EC 4.1.1.65). Catalysed by phosphatidylserine decarboxylase: PISD (113422141).

Further reactions
- Choline => Acetylcholine. Acetyl-CoA + Choline <=> CoA + Acetylcholine (R01023, EC 2.3.1.6). Catalysed by choline O-acetyltransferase: CHAT (113415369).
- Acetylcholine => Choline. Acetylcholine + H2O <=> Choline + Acetate (R01026, EC 3.1.1.7). Catalysed by acetylcholinesterase: 113424265, ACHE (113431758).
- Choline phosphate => Choline. Choline phosphate + H2O <=> Choline + Orthophosphate (R06871, EC 3.1.3.75). Catalysed by phosphoethanolamine/phosphocholine phosphatase: PHOSPHO1 (113413467).
- Phosphatidylcholine => Phosphatidate. Phosphatidylcholine + H2O <=> Phosphatidate + Choline (R01310, EC 3.1.4.4). Catalysed by phospholipase D1/2: PLD1 (113411410); phospholipase D3/4: PLD3 (113425568), 113426890.
- Phosphatidate => 1,2-Diacyl-sn-glycerol. Phosphatidate + H2O <=> 1,2-Diacyl-sn-glycerol + Orthophosphate (R02239, EC 3.1.3.4). Catalysed by phospholipid phosphatase: PLPP3 (113411057), PLPP1 (113413895), 113421537; phosphatidate phosphatase LPIN: LPIN3 (113410469), LPIN2 (113414817), LPIN1 (113416435); diacylglycerol diphosphate phosphatase / phosphatidate phosphatase: PLPP4 (113412716), PLPP5 (113430351).
- 1,2-Diacyl-sn-glycerol => Phosphatidate. ATP + 1,2-Diacyl-sn-glycerol <=> ADP + Phosphatidate (R02240, EC 2.7.1.107). Catalysed by diacylglycerol kinase (ATP): DGKG (113412240), DGKZ (113414360), DGKQ (113415441), DGKB (113418743), DGKA (113419391), DGKE (113420740), DGKD (113422701), DGKK (113423089), DGKH (113426127), DGKI (113431068).
- Phosphatidylcholine => 1-Acyl-sn-glycero-3-phosphocholine. Phosphatidylcholine + H2O <=> 1-Acyl-sn-glycero-3-phosphocholine + Fatty acid (R01315, EC 3.1.1.4). Catalysed by secretory phospholipase A2: PLA2G12A (113412836), PLA2G12B (113421031), 113421295, 113421399, 113421433, PLA2G10 (113422370), 113423986, 113423988, 113423989, PLA2G3 (113425759), 113431665, 113432405, 113432416; phospholipase B1, membrane-associated: PLB1 (113421340); cytosolic phospholipase A2: 113409993, 113409996, 113410158, PLA2G4A (113413195), 113414236, PLA2G4E (113414252), PLA2G4F (113414253), 113414372, 113414373, 113426287, PLA2G4C (113426288); HRAS-like suppressor 3: 113412325, 113427551, 113427552, 113432610.
- 1-Acyl-sn-glycero-3-phosphocholine => Phosphatidylcholine. Acyl-CoA + 1-Acyl-sn-glycero-3-phosphocholine <=> CoA + Phosphatidylcholine (R01318, EC 2.3.1.23). Catalysed by lysophosphatidylcholine acyltransferase / lyso-PAF acetyltransferase: LPCAT1 (113415218), LPCAT2 (113424572); lysophospholipid acyltransferase: LPCAT4 (113426047); lysophospholipid acyltransferase 5: LPCAT3 (113424520).
- Phosphatidylcholine => 2-Acyl-sn-glycero-3-phosphocholine. Phosphatidylcholine + H2O <=> 2-Acyl-sn-glycero-3-phosphocholine + Fatty acid (R01316, EC 3.1.1.32). Catalysed by HRAS-like suppressor 3: 113412325, 113427551, 113427552, 113432610.
- Phosphatidylcholine => 1-Acyl-sn-glycero-3-phosphocholine. Phosphatidylcholine + Sterol <=> 1-Acyl-sn-glycero-3-phosphocholine + Steryl ester (R02114, EC 2.3.1.43). Catalysed by lecithin-cholesterol acyltransferase: LCAT (113422990).
- 1-Acyl-sn-glycero-3-phosphocholine => sn-Glycero-3-phosphocholine. 1-Acyl-sn-glycero-3-phosphocholine + H2O <=> sn-Glycero-3-phosphocholine + Fatty acid (R02746, EC 3.1.1.5). Catalysed by lysophospholipase I: LYPLA1 (113413851); lysophospholipase III: PLA2G15 (113414945); phospholipase B1, membrane-associated: PLB1; lysophospholipid hydrolase: PNPLA6 (113419975), PNPLA7 (113424861).
- sn-Glycero-3-phosphocholine => sn-Glycerol 3-phosphate + Choline. sn-Glycero-3-phosphocholine + H2O <=> Choline + sn-Glycerol 3-phosphate (R01030, EC 3.1.4.2). Catalysed by glycerophosphocholine phosphodiesterase GPCPD1: GPCPD1 (113412741).
- sn-Glycerol 3-phosphate <=> Glycerone phosphate. sn-Glycerol 3-phosphate + NAD+ <=> Glycerone phosphate + NADH + H+ (R00842, EC 1.1.1.8). Catalysed by glycerol-3-phosphate dehydrogenase (NAD+): 113410741, GPD1 (113420172), GPD1L (113424731).
- Glycerone phosphate => Acylglycerone phosphate. Acyl-CoA + Glycerone phosphate <=> CoA + Acylglycerone phosphate (R01013, EC 2.3.1.42). Catalysed by glyceronephosphate O-acyltransferase: GNPAT (113413329).
- 1-Acyl-sn-glycerol 3-phosphate => Phosphatidate. Phosphatidate + CoA <=> 1-Acyl-sn-glycerol 3-phosphate + Acyl-CoA (R02241, EC 2.3.1.51). Catalysed by lysophosphatidate acyltransferase: PRR29 (113413480), 113422229, AGPAT1 (113424931), AGPAT2 (113427673); lysocardiolipin and lysophospholipid acyltransferase: LCLAT1 (113421426); lysophospholipid acyltransferase 1/2: MBOAT1 (113413598), MBOAT2 (113416459); lysophosphatidic acid acyltransferase / lysophosphatidylinositol acyltransferase: AGPAT3 (113416260), AGPAT4 (113417051); lysophosphatidiate acyltransferase: AGPAT5 (113410534).
- sn-Glycerol 3-phosphate <=> Glycerone phosphate. sn-Glycerol 3-phosphate + FAD <=> Glycerone phosphate + FADH2 (R00848, EC 1.1.5.3). Catalysed by glycerol-3-phosphate dehydrogenase: 113416484, 113416522, 113416540, GPD2 (113416576).
- sn-Glycerol 3-phosphate => 1-Acyl-sn-glycerol 3-phosphate. sn-Glycerol 3-phosphate + Acyl-CoA <=> 1-Acyl-sn-glycerol 3-phosphate + CoA (R00851, EC 2.3.1.15). Catalysed by glycerol-3-phosphate O-acyltransferase 1/2: GPAM (113409695); glycerol-3-phosphate O-acyltransferase 3/4: GPAT3 (113425144), GPAT4 (113426647).
- CDP-glycerol => sn-Glycerol 3-phosphate. CDP-glycerol + H2O <=> CMP + sn-Glycerol 3-phosphate (R00855, EC 3.6.1.16). Catalysed by manganese-dependent ADP-ribose/CDP-alcohol diphosphatase: ADPRM (113412138).
- Phosphatidylcholine => Phosphatidylserine. Phosphatidylcholine + L-Serine <=> Phosphatidylserine + Choline (R07377). Catalysed by phosphatidylserine synthase 1: PTDSS1 (113428068).
- Phosphatidylserine => 2-Acyl-sn-glycero-3-phosphoserine. Phosphatidylserine + H2O <=> 2-Acyl-sn-glycero-3-phosphoserine + Fatty acid (R04034, EC 3.1.1.111, 3.1.1.32). Catalysed by phosphatidylserine sn-1 acylhydrolase: PLA1A (113417188); HRAS-like suppressor 3: 113412325, 113427551, 113427552, 113432610.
- 2-Acyl-sn-glycero-3-phosphocholine => sn-Glycero-3-phosphocholine. 2-Acyl-sn-glycero-3-phosphocholine + H2O <=> sn-Glycero-3-phosphocholine + Fatty acid (R02747, EC 3.1.1.5). Catalysed by lysophospholipase II: LYPLA2 (113420630); phospholipase B1, membrane-associated: PLB1; lysophospholipid hydrolase: PNPLA6, PNPLA7.
- Phosphatidylethanolamine => Phosphatidate. Phosphatidylethanolamine + H2O <=> Ethanolamine + Phosphatidate (R02051, EC 3.1.4.4). Catalysed by phospholipase D1/2: PLD1; phospholipase D3/4: PLD3, 113426890.
- Phosphatidylethanolamine => Ethanolamine phosphate + 1,2-Diacyl-sn-glycerol. Phosphatidylethanolamine + H2O <=> 1,2-Diacyl-sn-glycerol + Ethanolamine phosphate (R02052, EC 3.1.4.62). Catalysed by sphingomyelin synthase / ceramide phosphoethanolamine synthase / phosphatidylethanolamine phospholipase C: SGMS2 (113412823), SGMS1 (113420270); ceramide phosphoethanolamine synthase / phosphatidylethanolamine phospholipase C: SAMD8 (113416371).
- Ethanolamine phosphate => Acetaldehyde. Ethanolamine phosphate + H2O <=> Acetaldehyde + Ammonia + Orthophosphate (R00748, EC 4.2.3.2). Catalysed by ethanolamine-phosphate phospho-lyase: ETNPPL (113412828).
- Ethanolamine phosphate => N-Methylethanolamine phosphate. S-Adenosyl-L-methionine + Ethanolamine phosphate <=> S-Adenosyl-L-homocysteine + N-Methylethanolamine phosphate (R02037, EC 2.1.1.103). Catalysed by phosphoethanolamine N-methyltransferase: 113425423.
- N-Methylethanolamine phosphate => Phosphodimethylethanolamine. S-Adenosyl-L-methionine + N-Methylethanolamine phosphate <=> S-Adenosyl-L-homocysteine + Phosphodimethylethanolamine (R06868, EC 2.1.1.103). Catalysed by phosphoethanolamine N-methyltransferase: 113425423.
- Phosphodimethylethanolamine => Choline phosphate. S-Adenosyl-L-methionine + Phosphodimethylethanolamine <=> S-Adenosyl-L-homocysteine + Choline phosphate (R06869, EC 2.1.1.103). Catalysed by phosphoethanolamine N-methyltransferase: 113425423.
- Ethanolamine phosphate => Ethanolamine. Ethanolamine phosphate + H2O <=> Ethanolamine + Orthophosphate (R06870, EC 3.1.3.75). Catalysed by phosphoethanolamine/phosphocholine phosphatase: PHOSPHO1.
- Phosphatidylethanolamine => 1-Acyl-sn-glycero-3-phosphoethanolamine. Phosphatidylethanolamine + H2O <=> 1-Acyl-sn-glycero-3-phosphoethanolamine + Fatty acid (R02053, EC 3.1.1.4). Catalysed by secretory phospholipase A2: PLA2G12A, PLA2G12B, 113421295, 113421399, 113421433, PLA2G10, 113423986, 113423988, 113423989, PLA2G3, 113431665, 113432405, 113432416; phospholipase B1, membrane-associated: PLB1; cytosolic phospholipase A2: 113409993, 113409996, 113410158, PLA2G4A, 113414236, PLA2G4E, PLA2G4F, 113414372, 113414373, 113426287, PLA2G4C; HRAS-like suppressor 3: 113412325, 113427551, 113427552, 113432610.
- 1-Acyl-sn-glycero-3-phosphoethanolamine => sn-Glycero-3-phosphoethanolamine. 1-Acyl-sn-glycero-3-phosphoethanolamine + H2O <=> Fatty acid + sn-Glycero-3-phosphoethanolamine (R03416, EC 3.1.1.5). Catalysed by lysophospholipase I: LYPLA1; phospholipase B1, membrane-associated: PLB1; lysophospholipid hydrolase: PNPLA6, PNPLA7.
- sn-Glycero-3-phosphoethanolamine => Ethanolamine + sn-Glycerol 3-phosphate. sn-Glycero-3-phosphoethanolamine + H2O <=> Ethanolamine + sn-Glycerol 3-phosphate (R01470, EC 3.1.4.2). Catalysed by glycerophosphocholine phosphodiesterase GPCPD1: GPCPD1.
- 1-Acyl-sn-glycero-3-phosphoethanolamine => Phosphatidylethanolamine. Phosphatidylethanolamine + CoA <=> 1-Acyl-sn-glycero-3-phosphoethanolamine + Acyl-CoA (R04480, EC 2.3.1.23). Catalysed by lysophospholipid acyltransferase: LPCAT4; lysophospholipid acyltransferase 5: LPCAT3; lysophospholipid acyltransferase 1/2: MBOAT1, MBOAT2.
- Phosphatidylethanolamine => 2-Acyl-sn-glycero-3-phosphoethanolamine. Phosphatidylethanolamine + H2O <=> 2-Acyl-sn-glycero-3-phosphoethanolamine + Fatty acid (R02054, EC 3.1.1.32). Catalysed by HRAS-like suppressor 3: 113412325, 113427551, 113427552, 113432610.
- 2-Acyl-sn-glycero-3-phosphoethanolamine => sn-Glycero-3-phosphoethanolamine. 2-Acyl-sn-glycero-3-phosphoethanolamine + H2O <=> Fatty acid + sn-Glycero-3-phosphoethanolamine (R03417, EC 3.1.1.5). Catalysed by lysophospholipase II: LYPLA2; phospholipase B1, membrane-associated: PLB1; lysophospholipid hydrolase: PNPLA6, PNPLA7.
- Phosphatidylethanolamine => Phosphatidylserine. Phosphatidylethanolamine + L-Serine <=> Phosphatidylserine + Ethanolamine (R07376, EC 2.7.8.29). Catalysed by phosphatidylserine synthase 2: PTDSS2 (113412491).
- CDP-diacylglycerol => Phosphatidylglycerophosphate. CDP-diacylglycerol + sn-Glycerol 3-phosphate <=> CMP + Phosphatidylglycerophosphate (R01801, EC 2.7.8.5). Catalysed by CDP-diacylglycerol---glycerol-3-phosphate 3-phosphatidyltransferase: PGS1 (113411976).
- CDP-diacylglycerol + Phosphatidylglycerol => Cardiolipin. Phosphatidylglycerol + CDP-diacylglycerol <=> Cardiolipin + CMP (R02030, EC 2.7.8.41). Catalysed by cardiolipin synthase (CMP-forming): CRLS1 (113412736).
- Monolysocardiolipin => Cardiolipin. Acyl-CoA + Monolysocardiolipin <=> CoA + Cardiolipin (R09037, EC 2.3.1.-). Catalysed by monolysocardiolipin acyltransferase: TAFAZZIN (113417727); lysocardiolipin and lysophospholipid acyltransferase: LCLAT1.
- CDP-diacylglycerol => 1-Phosphatidyl-D-myo-inositol. CDP-diacylglycerol + myo-Inositol <=> CMP + 1-Phosphatidyl-D-myo-inositol (R01802, EC 2.7.8.11). Catalysed by CDP-diacylglycerol--inositol 3-phosphatidyltransferase: CDIPT (113421701).
- 1-Acylglycerophosphoinositol => 1-Phosphatidyl-D-myo-inositol. Acyl-CoA + 1-Acylglycerophosphoinositol <=> CoA + 1-Phosphatidyl-D-myo-inositol (R09034, EC 2.3.1.-). Catalysed by lysocardiolipin and lysophospholipid acyltransferase: LCLAT1; lysophospholipid acyltransferase 7: MBOAT7 (113421800), 113421801; lysophosphatidic acid acyltransferase / lysophosphatidylinositol acyltransferase: AGPAT3, AGPAT4.
- 1-Acyl-sn-glycero-3-phosphoserine => Phosphatidylserine. Acyl-CoA + 1-Acyl-sn-glycero-3-phosphoserine <=> CoA + Phosphatidylserine (R09035, EC 2.3.1.-). Catalysed by lysophospholipid acyltransferase: LPCAT4; lysophospholipid acyltransferase 5: LPCAT3; lysophospholipid acyltransferase 1/2: MBOAT1, MBOAT2.
- 1-Acyl-sn-glycero-3-phosphoglycerol => Phosphatidylglycerol. Acyl-CoA + 1-Acyl-sn-glycero-3-phosphoglycerol <=> CoA + Phosphatidylglycerol (R09036, EC 2.3.1.-). Catalysed by lysophosphatidylcholine acyltransferase / lyso-PAF acetyltransferase: LPCAT1, LPCAT2; lysophospholipid acyltransferase: LPCAT4; lysocardiolipin and lysophospholipid acyltransferase: LCLAT1; lysophosphatidylglycerol acyltransferase 1: LPGAT1 (113422289).

Modules complete in this genome
- Phosphatidylcholine (PC) biosynthesis, choline => PC (M00090)
- Phosphatidylcholine (PC) biosynthesis, PE => PC (M00091)
- Phosphatidylethanolamine (PE) biosynthesis, ethanolamine => PE (M00092)
